Pathway: mTOR signaling pathway - Drosophila melanogaster (fruit fly)
KEGG pathway dme04150
Organism: Drosophila melanogaster (fruit fly) (Eukaryotes > Animals > Insects > Diptera)
Derived from the reference map by orthology, which does not show that the pathway is active here.
Class: Environmental Information Processing > Signal transduction

The mammalian (mechanistic) target of rapamycin (mTOR) is a highly conserved serine/threonine protein kinase, which exists in two complexes termed mTOR complex 1 (mTORC1) and 2 (mTORC2). mTORC1 contains mTOR, Raptor, PRAS40, Deptor, mLST8, Tel2 and Tti1. mTORC1 is activated by the presence of growth factors, amino acids, energy status, stress and oxygen levels to regulate several biological processes, including lipid metabolism, autophagy, protein synthesis and ribosome biogenesis. On the other hand, mTORC2, which consists of mTOR, mSin1, Rictor, Protor, Deptor, mLST8, Tel2 and Tti1, responds to growth factors and controls cytoskeletal organization, metabolism and survival.

Interactions and regulation:
  Key: -> activation, -| inhibition, => induced expression, =| repressed expression, --- binding, -+- dissociation, ..> indirect effect, -/- lost interaction, ... state change.
  Wdr59 group (Wdr59, Sec13, mio, Wdr24, Nup44A) -| Iml1/Nprl3/Nprl2
  Iml1/Nprl3/Nprl2 -| RagA-B
  RagA-B --- RagC-D
  JhI-21/mnd/gb --- CD98hc
  AMP -> AMPKalpha
  AMPKalpha -> the complex of Tsc1/gig + TBC1d7 (phosphorylation)
  AMPKalpha -| mTor (phosphorylation)
  the complex of Tsc1/gig + TBC1d7 -| Rheb
  Rheb -> mTor
  mTor --- Lst8; raptor; Tti1
  mTor -> CLIP-190; Lpin; S6k (phosphorylation)
  mTor -| Atg1 (phosphorylation)
  S6k -> eIF4B; RpS6 (phosphorylation)
  the complex of Lkb1 + Stlk + Mo25 -> AMPKalpha (phosphorylation)
  Vha14-2 group (Vha14-2, Vha26, Vha68-1, Vha36-2, CG15719, VhaSFD, Vha55, Vha68-2, Vha68-3, Vha13, Vha44, Vha36-1, Vha14-1, Vha36-3) -> Lamtor1 group (Lamtor1, Lamtor5, Lamtor4, Lamtor3, Lamtor2)
  Lamtor1 group -> the complex of RagA-B + RagC-D
  the complex of RagA-B + RagC-D -> mTor
  CG3764 --- BHD
  the complex of BHD + CG3764 -> the complex of RagA-B + RagC-D
  Skp2 -| RagA-B (ubiquitination)
  wg group (wg, Wnt6, Wnt10, Wnt5, wntD) -> the complex of fz3 group (fz3, fz, fz4, fz2) + arr
  the complex of fz3 group + arr -> dsh
  dsh -| sgg/gskt
  sgg/gskt -> the complex of Tsc1/gig + TBC1d7 (phosphorylation)
  fz3 group --- arr
  IKKbeta -| the complex of Tsc1/gig + TBC1d7 (phosphorylation)
  Pten -| Phosphatidylinositol-3,4,5-trisphosphate (phosphorylation)
  Phosphatidylinositol-3,4,5-trisphosphate -> Pdk1
  Pdk1 -> Akt (phosphorylation)
  Akt -| the complex of Tsc1/gig + TBC1d7 (phosphorylation)
  Ilp6 group (Ilp6, Ilp3, Ilp1, Ilp5, Ilp4, Ilp2) -> InR
  InR -> drk; chico
  drk -> Sos
  Sos -> Ras85D
  Ras85D -> Raf
  Raf -> Dsor1 (phosphorylation)
  Dsor1 -> rl (phosphorylation)
  rl -> S6kII (phosphorylation)
  rl -| the complex of Tsc1/gig + TBC1d7 (phosphorylation)
  S6kII -| the complex of Tsc1/gig + TBC1d7 (phosphorylation)
  chico -> Pi3K21B/Pi3K92E (phosphorylation)
  Pi3K21B/Pi3K92E -> Phosphatidylinositol-3,4,5-trisphosphate
  Pi3K21B/Pi3K92E -> mTor (phosphorylation)
  mTor --- rictor
  mTor -> Rho1; inaC/Pkc53E (phosphorylation)
  rictor --- Sin1
  S6k -| chico (phosphorylation)

Genes:
  Sin1 (Dmel_CG10105): SAPK-interacting protein 1 [K20410]
  eIF4E4 (Dmel_CG10124): eukaryotic translation initiation factor 4E4 [K03259]
  S6k (Dmel_CG10539): ribosomal protein S6 kinase, isoform B [K04688; EC 2.7.11.1]
  Vha14-2 (Dmel_CG1076): vacuolar H[+] ATPase 14kD subunit 2, isoform A [K02151]
  Rheb (Dmel_CG1081): Ras homolog enriched in brain, isoform A [K07208]
  eIF4B (Dmel_CG10837): eukaryotic translation initiation factor 4B, isoform B [K03258]
  Vha26 (Dmel_CG1088): vacuolar H[+]-ATPase 26kD subunit, isoform C [K02150]
  RpS6 (Dmel_CG10944): ribosomal protein S6, isoform B [K02991]
  Atg1 (Dmel_CG10967): Autophagy-related 1, isoform B [K08269; EC 2.7.11.1]
  RagA-B (Dmel_CG11968): Ras-related GTP binding A/B [K16185]
  Iml1 (Dmel_CG12090): increased minichromosome loss 1, isoform A [K20404]
  Pdk1 (Dmel_CG1210): Phosphoinositide-dependent kinase 1, isoform J [K06276; EC 2.7.11.1]
  JhI-21 (Dmel_CG12317): juvenile hormone Inducible-21, isoform C [K13780]
  Vha68-1 (Dmel_CG12403): vacuolar H[+] ATPase 68kD subunit 1, isoform B [K02145; EC 7.1.2.2]
  rl (Dmel_CG12559): rolled, isoform C [K04371; EC 2.7.11.24]
  Vha36-2 (Dmel_CG13167): vacuolar H[+] ATPase 36kD subunit 2 [K02149]
  Ilp6 (Dmel_CG14049): Insulin-like peptide 6, isoform B [K05459]
  Ilp3 (Dmel_CG14167): Insulin-like peptide 3 [K04526]
  Ilp1 (Dmel_CG14173): Insulin-like peptide 1 [K04526]
  Lamtor1 (Dmel_CG14184): late endosomal/lysosomal adaptor, MAPK and MTOR activator 1, isoform B [K20397]
  eIF4E6 (Dmel_CG1442): eukaryotic translation initiation factor 4E6, isoform B [K03259]
  Lamtor5 (Dmel_CG14812): late endosomal/lysosomal adaptor, MAPK and MTOR activator 5, isoform B [K16344]
  Lamtor4 (Dmel_CG14977): late endosomal/lysosomal adaptor, MAPK and MTOR activator 4, isoform A [K20399]
  CG15719 (Dmel_CG15719): uncharacterized protein, isoform D [K02151]
  Dsor1 (Dmel_CG15793): downstream of raf1, isoform A [K04368; EC 2.7.12.2]
  fz3 (Dmel_CG16785): frizzled 3, isoform C [K04690]
  Tti1 (Dmel_CG16908): Telo2 interacting protein 1 [K20403]
  VhaSFD (Dmel_CG17332): vacuolar H[+]-ATPase SFD subunit, isoform E [K02144]
  Vha55 (Dmel_CG17369): vacuolar H[+]-ATPase 55kD subunit, isoform C [K02147]
  S6kII (Dmel_CG17596): ribosomal protein S6 kinase II, isoform B [K04373; EC 2.7.11.1]
  fz (Dmel_CG17697): frizzled, isoform A [K02432]
  dsh (Dmel_CG18361): dishevelled [K02353]
  InR (Dmel_CG18402): Insulin-like receptor, isoform B [K05087; EC 2.7.10.1]
  sgg (Dmel_CG2621): shaggy, isoform B [K03083; EC 2.7.11.26]
  Pi3K21B (Dmel_CG2699): Pi3K21B, isoform C [K02649]
  CD98hc (Dmel_CG2791): CD98 heavy chain, isoform G [K06519]
  Raf (Dmel_CG2845): Raf oncogene, isoform E [K04365; EC 2.7.11.1]
  Lst8 (Dmel_CG3004): Lst8 [K08266]
  AMPKalpha (Dmel_CG3051): AMP-activated protein kinase alpha subunit, isoform A [K07198; EC 2.7.11.31]
  gskt (Dmel_CG31003): gasket [K03083; EC 2.7.11.26]
  eIF4E7 (Dmel_CG32859): eukaryotic translation initiation factor 4E7 [K03259]
  mnd (Dmel_CG3297): minidiscs, isoform A [K13780]
  eIF4EHP (Dmel_CG33100): eukaryotic translation initiation factor 4E homologous protein, isoform B [K03259]
  Ilp5 (Dmel_CG33273): Insulin-like peptide 5 [K04526]
  Vha68-2 (Dmel_CG3762): vacuolar H[+] ATPase 68 kDa subunit 2, isoform D [K02145; EC 7.1.2.2]
  CG3764 (Dmel_CG3764): uncharacterized protein, isoform B [K20401]
  Akt (Dmel_CG4006): Akt kinase, isoform C [K04456; EC 2.7.11.1]
  Stlk (Dmel_CG40293): Ste20-like kinase, isoform A [K08271]
  eIF4E1 (Dmel_CG4035): eukaryotic translation initiation factor 4E1, isoform H [K03259]
  Mo25 (Dmel_CG4083): Mo25, isoform B [K08272]
  Pi3K92E (Dmel_CG4141): phosphatidylinositol 3-kinase 92E, isoform C [K00922; EC 2.7.1.153]
  IKKbeta (Dmel_CG4201): I-kappaB kinase beta [K07209; EC 2.7.11.10]
  raptor (Dmel_CG4320): raptor, isoform C [K07204]
  fz4 (Dmel_CG4626): frizzled 4, isoform A [K02354]
  Wdr59 (Dmel_CG4705): WD repeat domain 59, isoform D [K20409]
  wg (Dmel_CG4889): wingless [K03209]
  Wnt6 (Dmel_CG4969): Wnt oncogene analog 6, isoform C [K00445]
  Wnt10 (Dmel_CG4971): Wnt oncogene analog 10 [K01357]
  CLIP-190 (Dmel_CG5020): cytoplasmic linker protein 190, isoform A [K10421]
  Vha68-3 (Dmel_CG5075): vacuolar H[+] ATPase 68kD subunit 3 [K02145; EC 7.1.2.2]
  mTor (Dmel_CG5092): mechanistic target of rapamycin, isoform A [K07203; EC 2.7.11.1]
  Lamtor3 (Dmel_CG5110): late endosomal/lysosomal adaptor, MAPK and MTOR activator 3, isoform B [K04370]
  Lamtor2 (Dmel_CG5189): late endosomal/lysosomal adaptor, MAPK and MTOR activator 2, isoform B [K20398]
  Pten (Dmel_CG5671): phosphatase and tensin homolog, isoform G [K01110; EC 3.1.3.16, 3.1.3.48, 3.1.3.67]
  chico (Dmel_CG5686): chico, isoform B [K16172]
  arr (Dmel_CG5912): arrow [K03068]
  drk (Dmel_CG6033): downstream of receptor kinase, isoform A [K04364]
  gb (Dmel_CG6070): genderblind, isoform B [K13780]
  Tsc1 (Dmel_CG6147): Tsc1 [K07206]
  TBC1d7 (Dmel_CG6182): TBC1 domain family member 7 [K20396]
  Vha13 (Dmel_CG6213): vacuolar H[+] ATPase 13kD subunit, isoform B [K02152]
  Wnt5 (Dmel_CG6407): Wnt oncogene analog 5, isoform B [K00444]
  inaC (Dmel_CG6518): inactivation no afterpotential C [K02677; EC 2.7.11.13]
  Pkc53E (Dmel_CG6622): protein C kinase 53E, isoform B [K02677; EC 2.7.11.13]
  Ilp4 (Dmel_CG6736): Insulin-like peptide 4 [K04526]
  Sec13 (Dmel_CG6773): secretory 13, isoform B [K14004]
  gig (Dmel_CG6975): gigas, isoform B [K07207]
  mio (Dmel_CG7074): missing oocyte [K20407]
  Wdr24 (Dmel_CG7609): WD repeat domain 24, isoform B [K20408]
  Sos (Dmel_CG7793): Son of sevenless [K03099]
  rictor (Dmel_CG8002): rapamycin-insensitive companion of Tor, isoform B [K08267]
  eIF4E3 (Dmel_CG8023): eukaryotic translation initiation factor 4E3 [K03259]
  Vha44 (Dmel_CG8048): vacuolar H[+] ATPase 44kD subunit, isoform F [K02148]
  Ilp2 (Dmel_CG8167): Insulin-like peptide 2 [K04526]
  Vha36-1 (Dmel_CG8186): vacuolar H[+] ATPase 36kD subunit 1 [K02149]
  Vha14-1 (Dmel_CG8210): vacuolar H[+] ATPase 14kD subunit 1 [K02151]
  eIF4E5 (Dmel_CG8277): eukaryotic translation initiation factor 4E5 [K03259]
  Vha36-3 (Dmel_CG8310): vacuolar H[+] ATPase 36kD subunit 3, isoform C [K02149]
  Rho1 (Dmel_CG8416): Rho1, isoform A [K04513]
  wntD (Dmel_CG8458): wnt inhibitor of dorsal [K00714]
  BHD (Dmel_CG8616): Birt-Hogg-Dube [K09594]
  RagC-D (Dmel_CG8707): Ras-related GTP binding C/D [K16186]
  Lpin (Dmel_CG8709): lipin, isoform B [K15728; EC 3.1.3.4]
  Nup44A (Dmel_CG8722): nucleoporin at 44A, isoform A [K14299]
  Nprl3 (Dmel_CG8783): nitrogen permease regulator-like 3, isoform C [K20406]
  Nprl2 (Dmel_CG9104): nitrogen permease regulator-like 2 [K20405]
  Lkb1 (Dmel_CG9374): Lkb1 kinase, isoform J [K07298; EC 2.7.11.1]
  Ras85D (Dmel_CG9375): Ras oncogene at 85D [K07827]
  fz2 (Dmel_CG9739): frizzled 2, isoform C [K02375]
  Skp2 (Dmel_CG9772): S-phase kinase-associated protein 2, isoform A [K03875]

Compounds on the reference map, across all species:
AMP; L-Arginine; L-Leucine; Phosphatidylinositol-3,4,5-trisphosphate

Related pathways:
  Glycerolipid metabolism; Autophagy - animal

References:
  Kennedy BK and Lamming DW. The Mechanistic Target of Rapamycin: The Grand ConducTOR of Metabolism and Aging. Cell Metab 23:990-1003 (2016) doi:10.1016/j.cmet.2016.05.009
  Shimobayashi M and Hall MN. Making new contacts: the mTOR network in metabolism and signalling crosstalk. Nat Rev Mol Cell Biol 15:155-62 (2014) doi:10.1038/nrm3757
  Huang K and Fingar DC. Growing knowledge of the mTOR signaling network. Semin Cell Dev Biol 36:79-90 (2014) doi:10.1016/j.semcdb.2014.09.011
  Bockaert J and Marin P. mTOR in Brain Physiology and Pathologies. Physiol Rev 95:1157-87 (2015) doi:10.1152/physrev.00038.2014
  Caron A et al. The Roles of mTOR Complexes in Lipid Metabolism. Annu Rev Nutr 35:321-48 (2015) doi:10.1146/annurev-nutr-071714-034355
  Shimobayashi M and Hall MN. Multiple amino acid sensing inputs to mTORC1. Cell Res 26:7-20 (2016) doi:10.1038/cr.2015.146
  Bar-Peled L and Sabatini DM. Regulation of mTORC1 by amino acids. Trends Cell Biol 24:400-6 (2014) doi:10.1016/j.tcb.2014.03.003
  Fingar DC. Rag Ubiquitination Recruits a GATOR1: Attenuation of Amino Acid-Induced mTORC1 Signaling. Mol Cell 58:713-5 (2015) doi:10.1016/j.molcel.2015.05.029
  Cai H et al. Recent Advances in Adipose mTOR Signaling and Function: Therapeutic Prospects. Trends Pharmacol Sci 37:303-17 (2016) doi:10.1016/j.tips.2015.11.011
  Eyre TA et al. Time now to TORC the TORC? New developments in mTOR pathway inhibition in lymphoid malignancies. Br J Haematol 166:336-51 (2014) doi:10.1111/bjh.12945
  Jewell JL and Guan KL. Nutrient signaling to mTOR and cell growth. Trends Biochem Sci 38:233-42 (2013) doi:10.1016/j.tibs.2013.01.004
  Wood TL et al. mTOR: a link from the extracellular milieu to transcriptional regulation of oligodendrocyte development. ASN Neuro 5:e00108 (2013) doi:10.1042/AN20120092
  Kim SG et al. Nutrient regulation of the mTOR complex 1 signaling pathway. Mol Cells 35:463-73 (2013) doi:10.1007/s10059-013-0138-2
  Laplante M and Sabatini DM. mTOR signaling at a glance. J Cell Sci 122:3589-94 (2009) doi:10.1242/jcs.051011
  Alessi DR et al. LKB1-dependent signaling pathways. Annu Rev Biochem 75:137-63 (2006) doi:10.1146/annurev.biochem.75.103004.142702
  Dan HC et al. PI3K/Akt promotes feedforward mTORC2 activation through IKKalpha. Oncotarget 7:21064-75 (2016) doi:10.18632/oncotarget.8383
  Saxton RA and Sabatini DM. mTOR Signaling in Growth, Metabolism, and Disease. Cell 168:960-976 (2017) doi:10.1016/j.cell.2017.02.004
